A KEGG organism pathway
Organism: Skermanella mucosa (Prokaryotes > Bacteria > Alphaproteobacteria > Skermanella)
Projected from a reference pathway through KEGG orthologs, so not all of it need apply to this organism.

## Genes
rpoB (JL100_019980): DNA-directed RNA polymerase subunit beta [K03043; EC 2.7.7.6]
rpoC (JL100_019975): DNA-directed RNA polymerase subunit beta' [K03046; EC 2.7.7.6]
JL100_006180: DNA-directed RNA polymerase subunit alpha [K03040; EC 2.7.7.6]
rpoZ (JL100_011600): DNA-directed RNA polymerase subunit omega [K03060; EC 2.7.7.6]
rpoZ (JL100_033200): DNA-directed RNA polymerase subunit omega [K03060; EC 2.7.7.6]

The pathway described above: RNA polymerase - Skermanella mucosa
KEGG pathway smuc03020
Class: Genetic Information Processing > Transcription
